Organism: Ktedonosporobacter rubrisoli. Proteins placed by automatic annotation (unreviewed entries).

Sub-pathway: 5-aminolevulinate from L-glutamyl-tRNA(Glu)
Step 1 of 2: glutamyl-tRNA reductase (EC 1.2.1.70). Genes: hemA (EPA93_18510, A0A4P6JSM8)
  (S)-4-amino-5-oxopentanoate + tRNA(Glu) + NADP(+) = L-glutamyl-tRNA(Glu) + NADPH + H(+) [RHEA:12344]
Step 2 of 2: glutamate-1-semialdehyde 2,1-aminomutase (EC 5.4.3.8). Genes: hemL (EPA93_18490, A0A4V0Z0K2)
  (S)-4-amino-5-oxopentanoate = 5-aminolevulinate [RHEA:14265]

Sub-pathway: coproporphyrinogen-III from 5-aminolevulinate
Step 1 of 4: porphobilinogen synthase (EC 4.2.1.24). Genes: hemB (EPA93_18485, A0A4P6JRN9)
  2 5-aminolevulinate = porphobilinogen + 2 H2O + H(+) [RHEA:24064]
Step 4 of 4: uroporphyrinogen decarboxylase (EC 4.1.1.37). Genes: hemE (EPA93_27995, A0A4P6JW63), hemE (EPA93_27990, A0A4V0YZG2)
  uroporphyrinogen III + 4 H(+) = coproporphyrinogen III + 4 CO2 [RHEA:19865]

Sub-pathway: protoporphyrinogen-IX from coproporphyrinogen-III (AdoMet route)
Step 1 of 1: coproporphyrinogen dehydrogenase (EC 1.3.98.3). Genes: hemW (EPA93_30765, A0A4P6JX83)
  coproporphyrinogen III + 2 S-adenosyl-L-methionine = protoporphyrinogen IX + 2 5'-deoxyadenosine + 2 L-methionine + 2 CO2 [RHEA:15425]

Pathway: protoporphyrin-IX biosynthesis (porphyrin-containing compound metabolism) in Ktedonosporobacter rubrisoli.
